# RNA processing > organelle machinery > pre-mRNA splicing > plastidial RNA splicing > group-II intron splicing > splicing factor (THA8)

Organism: Asparagus officinalis
Source: MapMan bin assignment (PLAZA 5.0)

Genes assigned to this bin (1):
- evm.TU.AsparagusV1_03.907.V1.1

Identifier: 16.11.4.1.1.7
Parent bin: RNA processing > organelle machinery > pre-mRNA splicing > plastidial RNA splicing > group-II intron splicing
